Organism: Cucumis sativus L.
Source: MapMan bin assignment (PLAZA 5.0)

D-galactokinase (1):
CsaV3_3G015300

MapMan bin: Carbohydrate metabolism > galactose metabolism
Identifier: 3.7
Parent bin: Carbohydrate metabolism
Child terms with annotated genes: Carbohydrate metabolism > galactose metabolism > D-galactokinase (1)
